One subsystem of EMBL GEMs Aestuariivita boseongensis BS B2, a genome-scale metabolic model of Aestuariivita boseongensis BS B2: 14 reactions and 8 genes.
The model file names no subsystems; reactions are grouped by the subsystem or pathway that their identifiers have in BiGG, VMH, KEGG or MetaCyc, so a group may be only a fragment of its pathway.

1. Ketogluconate transport via diffusion  extracellular to periplasm
   2-Dehydro-D-gluconate [extracellular space] <-> 2-Dehydro-D-gluconate [periplasm]

2. 3-methylbutanoic acid transport via diffusion (extracellular to periplasm)
   3-Methylbutanoic acid [extracellular space] <-> 3-Methylbutanoic acid [periplasm]
   Genes: WP_050928285.1 or WP_050930758.1

3. 4-Hydroxybenzoate transport (extracellular)
   4-Hydroxybenzoate [extracellular space] <-> 4-Hydroxybenzoate [periplasm]
   Genes: WP_050928285.1 or WP_050930758.1

4. Fe-enterobactin transport via ton system (extracellular)
   Fe-enterobactin [extracellular space] + H+ [periplasm] -> H+ [cytosol] + Fe-enterobactin [periplasm]

5. Guanine transport via diffusion (extracellular to periplasm)
   Guanine [extracellular space] <-> Guanine [periplasm]
   Genes: WP_050928285.1 or WP_050930758.1

6. 4-hydroxyphenylacetate transport via diffusion (extracellular to periplasm)
   4-Hydroxyphenylacetate [extracellular space] <-> 4-Hydroxyphenylacetate [periplasm]

7. KDO(2)-lipid IV A transport via vector (periplasm to extracellular)
   KDO(2)-lipid IV(A) [periplasm] -> KDO(2)-lipid IV(A) [extracellular space]

8. Oxalate:Formate antiporter (extracellular to periplasm)
   Oxalate [extracellular space] <-> Oxalate [periplasm]
   Genes: WP_050928285.1 or WP_050930758.1

9. Salmochelin S4 Fe III transport via ton system extracellular
   H+ [periplasm] + Salmochelin-S4-Fe-III [extracellular space] -> H+ [cytosol] + Salmochelin-S4-Fe-III [periplasm]

10. Toluene  outer membrane porin transport
   Toluene [extracellular space] <-> Toluene [periplasm]
   Genes: WP_050928285.1 or WP_050930758.1

11. Novobiocin transport via diffusion (extracellular to periplasm)
   Novobiocin [extracellular space] <-> Novobiocin [periplasm]
   Genes: none (spontaneous)

12. Novobiocin transport via TolC system
   H+ [periplasm] + Novobiocin [periplasm] -> H+ [cytosol] + Novobiocin [extracellular space]
   Genes: (WP_050929268.1 and WP_050929961.1 and WP_050932057.1) or (WP_050929268.1 and WP_050930388.1 and WP_050932057.1) or (WP_050929269.1 and WP_050930389.1 and WP_050932057.1) or (WP_050929961.1 and WP_050930389.1 and WP_050932057.1) or (WP_050930388.1 and WP_050930389.1 and WP_050932057.1)

13. Rifampin transport via diffusion (extracellular to periplasm)
   Rifampin [extracellular space] <-> Rifampin [periplasm]
   Genes: none (spontaneous)

14. Rifampin transport via TolC system
   H+ [periplasm] + Rifampin [periplasm] -> H+ [cytosol] + Rifampin [extracellular space]
   Genes: (WP_050929268.1 and WP_050929961.1 and WP_050932057.1) or (WP_050929268.1 and WP_050930388.1 and WP_050932057.1) or (WP_050929269.1 and WP_050930389.1 and WP_050932057.1) or (WP_050929961.1 and WP_050930389.1 and WP_050932057.1) or (WP_050930388.1 and WP_050930389.1 and WP_050932057.1)

Genes: WP_050928285.1, WP_050930758.1, WP_050929268.1, WP_050929961.1, WP_050932057.1, WP_050930388.1, WP_050929269.1, WP_050930389.1

Subsystem: Transport, Outer Membrane